3-deoxy-D-manno-octulosonate biosynthesis in Endobacterium cereale

Class: Carbohydrate biosynthesis. Proteins placed by automatic annotation (unreviewed entries).

Sub-pathway: 3-deoxy-D-manno-octulosonate from D-ribulose 5-phosphate
Step 2 of 3: 3-deoxy-8-phosphooctulonate synthase (EC 2.5.1.55). Genes: kdsA (GAO09_05920, A0A6A8A6X1)
  D-arabinose 5-phosphate + phosphoenolpyruvate + H2O = 3-deoxy-alpha-D-manno-2-octulosonate-8-phosphate + phosphate [RHEA:14053]
